Nitrate reduction (denitrification) in Neisseria lactamica

Class: Nitrogen metabolism. Proteins placed by automatic annotation (unreviewed entries).

Sub-pathway: dinitrogen from nitrate
Step 4 of 4: nitrous-oxide reductase (EC 1.7.2.4). Genes: nosZ (NCTC10616_00200, A0A1V0DTB3)
  N2 + 2 Fe(III)-[cytochrome c] + H2O = nitrous oxide + 2 Fe(II)-[cytochrome c] + 2 H(+) [RHEA:43108]
